Regulon: LOC105041345 targets (part 2 of 2)
Species: Elaeis guineensis
Database: PlantRegMap
Product: ethylene-responsive transcription factor ERF014
Method: promoter scan with the factor's binding motif, no further support

Genes with the motif in their promoter, continued:
LOC105047721, LOC105047734, LOC105047739, LOC105047747, LOC105047759, LOC105047779, LOC105047784, LOC105047813, LOC105047816, LOC105047820, LOC105047828, LOC105047829, LOC105047836, LOC105047850, LOC105047851, LOC105047870, LOC105047882, LOC105047887, LOC105047895, LOC105047898, LOC105047900, LOC105047905, LOC105047926, LOC105047928, LOC105047953,
LOC105047955, LOC105047963, LOC105047988, LOC105047989, LOC105047996, LOC105048006, LOC105048011, LOC105048013, LOC105048016, LOC105048020, LOC105048022, LOC105048028, LOC105048029, LOC105048032, LOC105048034, LOC105048036, LOC105048065, LOC105048069, LOC105048072, LOC105048090, LOC105048098, LOC105048101, LOC105048117, LOC105048122, LOC105048137,
LOC105048139, LOC105048141, LOC105048146, LOC105048148, LOC105048150, LOC105048153, LOC105048154, LOC105048165, LOC105048168, LOC105048175, LOC105048177, LOC105048178, LOC105048190, LOC105048201, LOC105048204, LOC105048209, LOC105048244, LOC105048274, LOC105048277, LOC105048278, LOC105048279, LOC105048298, LOC105048301, LOC105048302, LOC105048325,
LOC105048347, LOC105048348, LOC105048357, LOC105048374, LOC105048386, LOC105048387, LOC105048392, LOC105048394, LOC105048427, LOC105048429, LOC105048430, LOC105048441, LOC105048471, LOC105048474, LOC105048478, LOC105048479, LOC105048480, LOC105048486, LOC105048499, LOC105048501, LOC105048545, LOC105048554, LOC105048566, LOC105048567, LOC105048570,
LOC105048585, LOC105048590, LOC105048591, LOC105048595, LOC105048596, LOC105048617, LOC105048620, LOC105048634, LOC105048649, LOC105048665, LOC105048676, LOC105048677, LOC105048703, LOC105048711, LOC105048715, LOC105048716, LOC105048729, LOC105048737, LOC105048741, LOC105048750, LOC105048753, LOC105048790, LOC105048791, LOC105048800, LOC105048803,
LOC105048828, LOC105048833, LOC105048834, LOC105048854, LOC105048858, LOC105048859, LOC105048880, LOC105048882, LOC105048883, LOC105048888, LOC105048893, LOC105048915, LOC105048935, LOC105048937, LOC105048955, LOC105048963, LOC105048989, LOC105048995, LOC105049014, LOC105049020, LOC105049027, LOC105049033, LOC105049047, LOC105049052, LOC105049057,
LOC105049063, LOC105049088, LOC105049099, LOC105049116, LOC105049136, LOC105049158, LOC105049187, LOC105049188, LOC105049197, LOC105049209, LOC105049228, LOC105049229, LOC105049239, LOC105049244, LOC105049245, LOC105049246, LOC105049251, LOC105049254, LOC105049258, LOC105049272, LOC105049284, LOC105049287, LOC105049293, LOC105049325, LOC105049336,
LOC105049340, LOC105049344, LOC105049354, LOC105049372, LOC105049373, LOC105049374, LOC105049375, LOC105049392, LOC105049403, LOC105049456, LOC105049459, LOC105049461, LOC105049469, LOC105049470, LOC105049473, LOC105049478, LOC105049485, LOC105049495, LOC105049496, LOC105049502, LOC105049509, LOC105049519, LOC105049532, LOC105049537, LOC105049545,
LOC105049553, LOC105049555, LOC105049578, LOC105049585, LOC105049587, LOC105049588, LOC105049592, LOC105049597, LOC105049608, LOC105049630, LOC105049645, LOC105049661, LOC105049664, LOC105049702, LOC105049704, LOC105049705, LOC105049733, LOC105049743, LOC105049758, LOC105049759, LOC105049781, LOC105049792, LOC105049801, LOC105049812, LOC105049821,
LOC105049868, LOC105049875, LOC105049876, LOC105049905, LOC105049908, LOC105049925, LOC105049926, LOC105049930, LOC105049935, LOC105049966, LOC105049971, LOC105049972, LOC105049991, LOC105049992, LOC105049993, LOC105050002, LOC105050006, LOC105050008, LOC105050024, LOC105050049, LOC105050071, LOC105050072, LOC105050078, LOC105050079, LOC105050089,
LOC105050091, LOC105050115, LOC105050132, LOC105050142, LOC105050171, LOC105050173, LOC105050200, LOC105050204, LOC105050217, LOC105050221, LOC105050222, LOC105050229, LOC105050258, LOC105050271, LOC105050299, LOC105050308, LOC105050316, LOC105050325, LOC105050327, LOC105050335, LOC105050357, LOC105050377, LOC105050404, LOC105050405, LOC105050413,
LOC105050459, LOC105050460, LOC105050465, LOC105050472, LOC105050488, LOC105050489, LOC105050493, LOC105050507, LOC105050512, LOC105050520, LOC105050545, LOC105050577, LOC105050579, LOC105050611, LOC105050614, LOC105050623, LOC105050654, LOC105050660, LOC105050677, LOC105050681, LOC105050694, LOC105050695, LOC105050714, LOC105050733, LOC105050739,
LOC105050751, LOC105050756, LOC105050762, LOC105050773, LOC105050776, LOC105050781, LOC105050782, LOC105050785, LOC105050793, LOC105050796, LOC105050812, LOC105050823, LOC105050849, LOC105050859, LOC105050869, LOC105050893, LOC105050908, LOC105050918, LOC105050928, LOC105050938, LOC105050950, LOC105050959, LOC105050983, LOC105051013, LOC105051017,
LOC105051021, LOC105051067, LOC105051069, LOC105051086, LOC105051089, LOC105051092, LOC105051096, LOC105051100, LOC105051102, LOC105051111, LOC105051119, LOC105051128, LOC105051131, LOC105051139, LOC105051145, LOC105051157, LOC105051160, LOC105051168, LOC105051174, LOC105051176, LOC105051188, LOC105051196, LOC105051201, LOC105051213, LOC105051215,
LOC105051217, LOC105051219, LOC105051228, LOC105051235, LOC105051266, LOC105051267, LOC105051291, LOC105051299, LOC105051311, LOC105051312, LOC105051323, LOC105051324, LOC105051332, LOC105051339, LOC105051355, LOC105051390, LOC105051399, LOC105051401, LOC105051405, LOC105051425, LOC105051426, LOC105051448, LOC105051452, LOC105051466, LOC105051469,
LOC105051474, LOC105051479, LOC105051500, LOC105051506, LOC105051518, LOC105051538, LOC105051557, LOC105051560, LOC105051567, LOC105051569, LOC105051603, LOC105051604, LOC105051605, LOC105051631, LOC105051638, LOC105051640, LOC105051669, LOC105051680, LOC105051682, LOC105051683, LOC105051714, LOC105051715, LOC105051716, LOC105051719, LOC105051721,
LOC105051746, LOC105051748, LOC105051749, LOC105051751, LOC105051760, LOC105051768, LOC105051773, LOC105051774, LOC105051775, LOC105051803, LOC105051804, LOC105051811, LOC105051813, LOC105051817, LOC105051833, LOC105051834, LOC105051837, LOC105051839, LOC105051841, LOC105051849, LOC105051851, LOC105051852, LOC105051885, LOC105051908, LOC105051920,
LOC105051924, LOC105051939, LOC105051941, LOC105051945, LOC105051946, LOC105051959, LOC105051966, LOC105051977, LOC105051980, LOC105051987, LOC105051989, LOC105051995, LOC105052004, LOC105052017, LOC105052026, LOC105052027, LOC105052046, LOC105052060, LOC105052062, LOC105052066, LOC105052072, LOC105052077, LOC105052105, LOC105052106, LOC105052112,
LOC105052128, LOC105052129, LOC105052168, LOC105052171, LOC105052172, LOC105052180, LOC105052181, LOC105052190, LOC105052213, LOC105052219, LOC105052226, LOC105052227, LOC105052232, LOC105052241, LOC105052242, LOC105052299, LOC105052311, LOC105052317, LOC105052392, LOC105052403, LOC105052406, LOC105052436, LOC105052437, LOC105052461, LOC105052468,
LOC105052500, LOC105052505, LOC105052508, LOC105052514, LOC105052516, LOC105052520, LOC105052525, LOC105052526, LOC105052535, LOC105052540, LOC105052556, LOC105052566, LOC105052571, LOC105052584, LOC105052586, LOC105052602, LOC105052603, LOC105052612, LOC105052614, LOC105052625, LOC105052641, LOC105052654, LOC105052659, LOC105052668, LOC105052695,
LOC105052730, LOC105052761, LOC105052767, LOC105052776, LOC105052793, LOC105052800, LOC105052806, LOC105052809, LOC105052821, LOC105052875, LOC105052879, LOC105052884, LOC105052893, LOC105052901, LOC105052916, LOC105052922, LOC105052928, LOC105052929, LOC105052936, LOC105052959, LOC105052961, LOC105052973, LOC105052974, LOC105052977, LOC105052978,
LOC105052983, LOC105052985, LOC105052999, LOC105053010, LOC105053014, LOC105053017, LOC105053022, LOC105053033, LOC105053093, LOC105053096, LOC105053153, LOC105053162, LOC105053167, LOC105053169, LOC105053177, LOC105053186, LOC105053188, LOC105053217, LOC105053238, LOC105053279, LOC105053282, LOC105053303, LOC105053309, LOC105053316, LOC105053318,
LOC105053347, LOC105053354, LOC105053355, LOC105053362, LOC105053363, LOC105053372, LOC105053373, LOC105053377, LOC105053399, LOC105053404, LOC105053433, LOC105053446, LOC105053448, LOC105053455, LOC105053489, LOC105053498, LOC105053507, LOC105053520, LOC105053537, LOC105053539, LOC105053548, LOC105053556, LOC105053577, LOC105053603, LOC105053606,
LOC105053609, LOC105053621, LOC105053627, LOC105053638, LOC105053643, LOC105053656, LOC105053660, LOC105053695, LOC105053712, LOC105053732, LOC105053752, LOC105053757, LOC105053761, LOC105053769, LOC105053777, LOC105053781, LOC105053791, LOC105053803, LOC105053815, LOC105053827, LOC105053828, LOC105053840, LOC105053849, LOC105053854, LOC105053855,
LOC105053861, LOC105053875, LOC105053881, LOC105053883, LOC105053884, LOC105053892, LOC105053903, LOC105053904, LOC105053937, LOC105053941, LOC105053946, LOC105053961, LOC105053980, LOC105053998, LOC105053999, LOC105054002, LOC105054019, LOC105054023, LOC105054030, LOC105054059, LOC105054104, LOC105054106, LOC105054114, LOC105054118, LOC105054136,
LOC105054150, LOC105054162, LOC105054169, LOC105054172, LOC105054173, LOC105054181, LOC105054187, LOC105054188, LOC105054191, LOC105054199, LOC105054228, LOC105054253, LOC105054262, LOC105054264, LOC105054272, LOC105054296, LOC105054299, LOC105054309, LOC105054312, LOC105054324, LOC105054335, LOC105054337, LOC105054344, LOC105054365, LOC105054373,
LOC105054377, LOC105054393, LOC105054401, LOC105054408, LOC105054410, LOC105054427, LOC105054437, LOC105054462, LOC105054474, LOC105054480, LOC105054492, LOC105054514, LOC105054530, LOC105054533, LOC105054541, LOC105054548, LOC105054552, LOC105054563, LOC105054567, LOC105054568, LOC105054578, LOC105054589, LOC105054597, LOC105054611, LOC105054628,
LOC105054639, LOC105054651, LOC105054658, LOC105054663, LOC105054675, LOC105054677, LOC105054701, LOC105054708, LOC105054721, LOC105054723, LOC105054737, LOC105054738, LOC105054740, LOC105054741, LOC105054750, LOC105054755, LOC105054768, LOC105054771, LOC105054775, LOC105054779, LOC105054801, LOC105054805, LOC105054815, LOC105054817, LOC105054824,
LOC105054836, LOC105054845, LOC105054857, LOC105054862, LOC105054868, LOC105054869, LOC105054896, LOC105054904, LOC105054908, LOC105054914, LOC105054915, LOC105054917, LOC105054920, LOC105054928, LOC105054932, LOC105054950, LOC105054951, LOC105054952, LOC105054972, LOC105054989, LOC105054992, LOC105054993, LOC105054998, LOC105055000, LOC105055009,
LOC105055016, LOC105055020, LOC105055057, LOC105055063, LOC105055073, LOC105055078, LOC105055113, LOC105055115, LOC105055120, LOC105055122, LOC105055132, LOC105055137, LOC105055144, LOC105055163, LOC105055170, LOC105055181, LOC105055208, LOC105055209, LOC105055211, LOC105055232, LOC105055233, LOC105055264, LOC105055281, LOC105055298, LOC105055301,
LOC105055302, LOC105055309, LOC105055315, LOC105055319, LOC105055328, LOC105055329, LOC105055338, LOC105055353, LOC105055364, LOC105055368, LOC105055374, LOC105055387, LOC105055398, LOC105055400, LOC105055408, LOC105055413, LOC105055418, LOC105055442, LOC105055443, LOC105055444, LOC105055451, LOC105055453, LOC105055466, LOC105055478, LOC105055484,
LOC105055488, LOC105055491, LOC105055494, LOC105055516, LOC105055520, LOC105055521, LOC105055525, LOC105055528, LOC105055541, LOC105055543, LOC105055548, LOC105055563, LOC105055572, LOC105055578, LOC105055584, LOC105055604, LOC105055605, LOC105055622, LOC105055626, LOC105055636, LOC105055642, LOC105055644, LOC105055658, LOC105055685, LOC105055686,
LOC105055709, LOC105055714, LOC105055727, LOC105055738, LOC105055751, LOC105055797, LOC105055798, LOC105055802, LOC105055811, LOC105055822, LOC105055823, LOC105055867, LOC105055874, LOC105055880, LOC105055903, LOC105055904, LOC105055921, LOC105055924, LOC105055935, LOC105055943, LOC105055955, LOC105055965, LOC105055985, LOC105055994, LOC105056023,
LOC105056028, LOC105056034, LOC105056049, LOC105056068, LOC105056074, LOC105056089, LOC105056096, LOC105056097, LOC105056126, LOC105056135, LOC105056138, LOC105056147, LOC105056150, LOC105056155, LOC105056164, LOC105056167, LOC105056174, LOC105056188, LOC105056198, LOC105056204, LOC105056212, LOC105056218, LOC105056221, LOC105056230, LOC105056239,
LOC105056249, LOC105056250, LOC105056263, LOC105056274, LOC105056308, LOC105056320, LOC105056337, LOC105056344, LOC105056351, LOC105056353, LOC105056359, LOC105056377, LOC105056384, LOC105056392, LOC105056400, LOC105056403, LOC105056404, LOC105056414, LOC105056419, LOC105056426, LOC105056438, LOC105056445, LOC105056446, LOC105056451, LOC105056461,
LOC105056467, LOC105056476, LOC105056478, LOC105056484, LOC105056500, LOC105056504, LOC105056505, LOC105056510, LOC105056520, LOC105056533, LOC105056548, LOC105056551, LOC105056554, LOC105056563, LOC105056571, LOC105056582, LOC105056603, LOC105056646, LOC105056652, LOC105056657, LOC105056672, LOC105056674, LOC105056675, LOC105056684, LOC105056686,
LOC105056687, LOC105056704, LOC105056734, LOC105056736, LOC105056757, LOC105056759, LOC105056760, LOC105056761, LOC105056765, LOC105056768, LOC105056784, LOC105056785, LOC105056792, LOC105056807, LOC105056809, LOC105056828, LOC105056837, LOC105056868, LOC105056879, LOC105056880, LOC105056908, LOC105056913, LOC105056922, LOC105056923, LOC105056927,
LOC105056932, LOC105056937, LOC105056957, LOC105056971, LOC105057011, LOC105057015, LOC105057033, LOC105057034, LOC105057035, LOC105057036, LOC105057038, LOC105057039, LOC105057058, LOC105057064, LOC105057065, LOC105057091, LOC105057100, LOC105057102, LOC105057109, LOC105057111, LOC105057115, LOC105057116, LOC105057122, LOC105057129, LOC105057158,
LOC105057164, LOC105057169, LOC105057170, LOC105057171, LOC105057198, LOC105057200, LOC105057215, LOC105057235, LOC105057240, LOC105057245, LOC105057246, LOC105057256, LOC105057259, LOC105057263, LOC105057280, LOC105057288, LOC105057289, LOC105057290, LOC105057293, LOC105057300, LOC105057320, LOC105057332, LOC105057334, LOC105057342, LOC105057354,
LOC105057358, LOC105057360, LOC105057365, LOC105057374, LOC105057390, LOC105057398, LOC105057432, LOC105057440, LOC105057442, LOC105057448, LOC105057450, LOC105057452, LOC105057465, LOC105057472, LOC105057479, LOC105057500, LOC105057523, LOC105057541, LOC105057544, LOC105057550, LOC105057568, LOC105057592, LOC105057596, LOC105057610, LOC105057617,
LOC105057618, LOC105057628, LOC105057637, LOC105057638, LOC105057649, LOC105057662, LOC105057675, LOC105057701, LOC105057704, LOC105057712, LOC105057715, LOC105057725, LOC105057727, LOC105057737, LOC105057738, LOC105057762, LOC105057763, LOC105057781, LOC105057784, LOC105057787, LOC105057791, LOC105057799, LOC105057802, LOC105057844, LOC105057853,
LOC105057863, LOC105057869, LOC105057887, LOC105057889, LOC105057926, LOC105057964, LOC105057965, LOC105057970, LOC105057985, LOC105057986, LOC105058003, LOC105058025, LOC105058026, LOC105058028, LOC105058034, LOC105058052, LOC105058059, LOC105058062, LOC105058094, LOC105058100, LOC105058124, LOC105058150, LOC105058152, LOC105058155, LOC105058165,
LOC105058166, LOC105058175, LOC105058181, LOC105058189, LOC105058190, LOC105058191, LOC105058208, LOC105058212, LOC105058220, LOC105058227, LOC105058228, LOC105058237, LOC105058238, LOC105058251, LOC105058252, LOC105058255, LOC105058259, LOC105058279, LOC105058280, LOC105058281, LOC105058285, LOC105058287, LOC105058293, LOC105058299, LOC105058302,
LOC105058310, LOC105058340, LOC105058349, LOC105058352, LOC105058363, LOC105058372, LOC105058386, LOC105058400, LOC105058404, LOC105058416, LOC105058417, LOC105058439, LOC105058444, LOC105058451, LOC105058478, LOC105058495, LOC105058497, LOC105058498, LOC105058507, LOC105058512, LOC105058527, LOC105058531, LOC105058534, LOC105058541, LOC105058554,
LOC105058562, LOC105058568, LOC105058570, LOC105058571, LOC105058575, LOC105058594, LOC105058616, LOC105058626, LOC105058635, LOC105058644, LOC105058659, LOC105058712, LOC105058719, LOC105058724, LOC105058738, LOC105058740, LOC105058749, LOC105058778, LOC105058791, LOC105058802, LOC105058806, LOC105058819, LOC105058822, LOC105058828, LOC105058830,
LOC105058832, LOC105058836, LOC105058841, LOC105058847, LOC105058852, LOC105058854, LOC105058859, LOC105058860, LOC105058863, LOC105058872, LOC105058882, LOC105058884, LOC105058888, LOC105058894, LOC105058895, LOC105058903, LOC105058910, LOC105058911, LOC105058919, LOC105058925, LOC105058928, LOC105058942, LOC105058958, LOC105058971, LOC105058972,
LOC105058988, LOC105058992, LOC105058998, LOC105059010, LOC105059011, LOC105059016, LOC105059032, LOC105059035, LOC105059042, LOC105059054, LOC105059057, LOC105059070, LOC105059081, LOC105059083, LOC105059087, LOC105059091, LOC105059097, LOC105059118, LOC105059120, LOC105059122, LOC105059136, LOC105059148, LOC105059156, LOC105059158, LOC105059163,
LOC105059171, LOC105059178, LOC105059180, LOC105059183, LOC105059184, LOC105059196, LOC105059197, LOC105059209, LOC105059210, LOC105059211, LOC105059213, LOC105059233, LOC105059241, LOC105059246, LOC105059249, LOC105059257, LOC105059258, LOC105059262, LOC105059268, LOC105059270, LOC105059272, LOC105059273, LOC105059274, LOC105059284, LOC105059288,
LOC105059299, LOC105059319, LOC105059321, LOC105059328, LOC105059334, LOC105059343, LOC105059349, LOC105059353, LOC105059368, LOC105059390, LOC105059392, LOC105059393, LOC105059396, LOC105059405, LOC105059410, LOC105059425, LOC105059428, LOC105059429, LOC105059440, LOC105059442, LOC105059450, LOC105059452, LOC105059463, LOC105059464, LOC105059467,
LOC105059481, LOC105059485, LOC105059516, LOC105059517, LOC105059522, LOC105059531, LOC105059535, LOC105059545, LOC105059560, LOC105059568, LOC105059574, LOC105059596, LOC105059603, LOC105059613, LOC105059647, LOC105059654, LOC105059671, LOC105059698, LOC105059704, LOC105059713, LOC105059715, LOC105059727, LOC105059728, LOC105059734, LOC105059758,
LOC105059762, LOC105059763, LOC105059771, LOC105059783, LOC105059801, LOC105059867, LOC105059869, LOC105059883, LOC105059896, LOC105059919, LOC105059923, LOC105059934, LOC105060012, LOC105060014, LOC105060016, LOC105060025, LOC105060027, LOC105060036, LOC105060059, LOC105060079, LOC105060081, LOC105060112, LOC105060113, LOC105060116, LOC105060128,
LOC105060129, LOC105060130, LOC105060139, LOC105060146, LOC105060150, LOC105060152, LOC105060155, LOC105060156, LOC105060157, LOC105060177, LOC105060179, LOC105060189, LOC105060194, LOC105060203, LOC105060206, LOC105060207, LOC105060210, LOC105060241, LOC105060242, LOC105060253, LOC105060271, LOC105060274, LOC105060303, LOC105060306, LOC105060308,
LOC105060311, LOC105060315, LOC105060336, LOC105060348, LOC105060380, LOC105060381, LOC105060392, LOC105060411, LOC105060413, LOC105060415, LOC105060417, LOC105060421, LOC105060424, LOC105060430, LOC105060438, LOC105060450, LOC105060457, LOC105060521, LOC105060531, LOC105060541, LOC105060545, LOC105060547, LOC105060548, LOC105060553, LOC105060554,
LOC105060563, LOC105060587, LOC105060589, LOC105060592, LOC105060593, LOC105060594, LOC105060621, LOC105060622, LOC105060635, LOC105060641, LOC105060642, LOC105060648, LOC105060654, LOC105060666, LOC105060669, LOC105060677, LOC105060710, LOC105060716, LOC105060730, LOC105060753, LOC105060762, LOC105060775, LOC105060782, LOC105060789, LOC105060845,
LOC105060858, LOC105060875, LOC105060876, LOC105060902, LOC105060916, LOC105060941, LOC105060945, LOC105060946, LOC105060966, LOC105060974, LOC105060981, LOC105060985, LOC105060988, LOC105061007, LOC105061021, LOC105061034, LOC105061043, LOC105061048, LOC105061062, LOC105061067, LOC105061074, LOC105061076, LOC105061082, LOC105061083, LOC105061090,
LOC105061091, LOC105061101, LOC105061114, LOC105061118, LOC105061129, LOC105061137, LOC105061145, LOC105061155, LOC105061162, LOC105061163, LOC105061169, LOC105061183, LOC105061186, LOC105061221, LOC105061229, LOC105061233, LOC105061237, LOC105061287, LOC105061292, LOC105061318, LOC105061324, LOC105061325, LOC105061329, LOC105061340, LOC105061374,
LOC105061377, LOC105061389, LOC105061399, LOC105061408, LOC105061409, LOC105061417, LOC105061419, LOC105061422, LOC105061425, LOC105061459, LOC105061460, LOC105061464, LOC105061469, LOC105061491, LOC105061492, LOC105061497, LOC105061500, LOC105061502, LOC105061504, LOC105061508, LOC105061509, LOC105061515, LOC105061535, LOC105061537, LOC105061546,
LOC105061565, LOC105061567, LOC105061583, rps19, TRNAA-CGC, TRNAF-GAA, TRNAG-UCC, TRNAK-CUU, TRNAL-AAG, TRNAL-UAG, TRNAM-CAU, TRNAP-CGG, TRNAQ-CUG, TRNAR-CCU, TRNAR-UCG, TRNAR-UCU, TRNAS-GCU, TRNAS-UGA, TRNAT-UGU, TRNAW-CCA
